Organism: Legionella rubrilucens. Proteins placed by automatic annotation (unreviewed entries).

Other members. Genes: xapA (Lrub_0563, A0A0W0XXJ8)

Pathway: purine nucleoside salvage (purine metabolism) in Legionella rubrilucens.
